Organism: Thermacetogenium phaeum DSM 12270, genome GCF_000305935.1 (Clostridia); 8 of 12 orthologous groups of one pathway present.

- CpaA, Flp/Tad pilus assembly peptidase CpaA/TadV (COG4960): TPH_RS02755 (WP_015049701.1, 176 aa)
- CpaB, Flp/Tad pilus assembly protein CpaB/RcpC (COG3745): TPH_RS02770 (WP_049886064.1, 247 aa)
- CpaE, Flp/Tad pilus assembly ATPase CpaE/TadZ, contains N-terminal REC/TadZ_N domain (COG4963): TPH_RS02775 (WP_015049705.1, 414 aa)
- CpaF, Flp/Tad pilus assembly ATPase CpaF/TadA (COG4962): TPH_RS02780 (WP_028991129.1, 454 aa), TPH_RS03700 (WP_236608819.1, 444 aa)
- Flp, Flp/Tad pilus pilin protein Flp (COG3847): TPH_RS02750 (WP_015049700.1, 59 aa)
- TadB, Flp/Tad pilus assembly platform protein TadB (COG4965): TPH_RS02785 (WP_015049707.1, 319 aa)
- TadC, Flp/Tad pilus assembly platform protein TadC (COG2064): TPH_RS02790 (WP_015049708.1, 304 aa)
- TadE, Flp/Tad pilus assembly protein TadE/TadG (TadG includes C-terminal von Willebrand factor A (vWFA) domain) (COG4961): TPH_RS02760 (WP_015049702.1, 130 aa)
Not found in this genome: CpaC (COG4964), RcpB (COG6008), TadD (COG5010), TadF (COG6007)

Pathway or system: Flp/Tad pili.
